# Chromatin organisation > post-translational histone modification > histone deacetylation > HD1 histone deacetylase family

Organism: Secale cereale
Source: MapMan bin assignment (PLAZA 5.0)

Chromatin organisation > post-translational histone modification > histone deacetylation > HD1 histone deacetylase family > class-I histone deacetylase activities (17):
GWHGASIY000232, GWHGASIY003605, GWHGASIY008138, GWHGASIY008139, GWHGASIY008803, GWHGASIY008804, GWHGASIY008818, GWHGASIY012622, GWHGASIY012635, GWHGASIY014039, GWHGASIY019083, GWHGASIY027145, GWHGASIY029721, GWHGASIY031732, GWHGASIY031774, GWHGASIY040011, GWHGASIY042004

Chromatin organisation > post-translational histone modification > histone deacetylation > HD1 histone deacetylase family > class-II histone deacetylase (7):
GWHGASIY003605, GWHGASIY024661, GWHGASIY040979, GWHGASIY007427, GWHGASIY004152, GWHGASIY040978, GWHGASIY040936

Chromatin organisation > post-translational histone modification > histone deacetylation > HD1 histone deacetylase family > class-III histone deacetylase (1):
- GWHGASIY040044

Identifier: 12.3.2.1
Parent bin: Chromatin organisation > post-translational histone modification > histone deacetylation
Child terms with annotated genes: Chromatin organisation > post-translational histone modification > histone deacetylation > HD1 histone deacetylase family > class-I histone deacetylase activities (17); Chromatin organisation > post-translational histone modification > histone deacetylation > HD1 histone deacetylase family > class-II histone deacetylase (7); Chromatin organisation > post-translational histone modification > histone deacetylation > HD1 histone deacetylase family > class-III histone deacetylase (1)
